Pathway: Folate transport and metabolism - Actinomarinicola tropica
KEGG pathway atq04981
Organism: Actinomarinicola tropica (Prokaryotes > Bacteria > Actinomycetota > Actinomarinicola)
Genes are placed on KEGG's reference pathway by orthology. The organism may not use every step.
Class: Organismal Systems > Digestive system

Genes
  GH723_05440: aminotransferase class I/II-fold pyridoxal phosphate-dependent enzyme [K00600; EC 2.1.2.1]
  GH723_12035: thymidylate synthase [K00560; EC 2.1.1.45]
  metH (GH723_12590): methionine synthase [K00548; EC 2.1.1.13]
